N(7)-methylguanine-tRNA biosynthesis in Lujinxingia litoralis

Class: tRNA modification. Proteins placed by automatic annotation (unreviewed entries).

Member: tRNA (guanine(46)-N(7))-methyltransferase (EC 2.1.1.33). Genes: trmB (DL240_05165, A0A328CCE7)
  guanosine(46) in tRNA + S-adenosyl-L-methionine = N(7)-methylguanosine(46) in tRNA + S-adenosyl-L-homocysteine [RHEA:42708]
